Protein biosynthesis > organelle machinery > mitochondrial ribosome > large ribosomal subunit proteome > component mtRPL27
Magnolia biondii, MapMan bin assignment (PLAZA 5.0)

Identifier: 17.7.1.1.24
Parent bin: Protein biosynthesis > organelle machinery > mitochondrial ribosome > large ribosomal subunit proteome

Genes assigned to this bin (1):
- MBI17_g30518_MAGBIO
